Organism: Pseudarthrobacter phenanthrenivorans Sphe3. Proteins placed by automatic annotation (unreviewed entries).

Member: UDP-N-acetylglucosamine diphosphorylase (EC 2.7.7.23); glucosamine-1-phosphate N-acetyltransferase (EC 2.3.1.157). Genes: glmU (Asphe3_12450, F0M5P3)
  N-acetyl-alpha-D-glucosamine 1-phosphate + UTP + H(+) = UDP-N-acetyl-alpha-D-glucosamine + diphosphate [RHEA:13509]
  alpha-D-glucosamine 1-phosphate + acetyl-CoA = N-acetyl-alpha-D-glucosamine 1-phosphate + CoA + H(+) [RHEA:13725]

Pathway: LPS lipid A biosynthesis (bacterial outer membrane biogenesis) in Pseudarthrobacter phenanthrenivorans Sphe3.
